A KEGG organism pathway
Organism: Trachypithecus francoisi (Francois's langur) (Eukaryotes > Animals > Mammals > Primates)
The steps and any description are KEGG's general ones. This genome's genes are matched to them by orthology.

[Reaction sequence 1]
1) L-Leucine <=> 4-Methyl-2-oxopentanoate. L-Leucine + 2-Oxoglutarate <=> 4-Methyl-2-oxopentanoate + L-Glutamate (R01090, EC 2.6.1.42). Catalysed by branched-chain amino acid aminotransferase: BCAT1 (117090386), BCAT2 (117091527).
2) 4-Methyl-2-oxopentanoate + Enzyme N6-(lipoyl)lysine => [Dihydrolipoyllysine-residue (2-methylpropanoyl)transferase] S-(3-methylbutanoyl)dihydrolipoyllysine. 4-Methyl-2-oxopentanoate + Thiamin diphosphate <=> 3-Methyl-1-hydroxybutyl-ThPP + CO2 (R07601, EC 1.2.4.4). Catalysed by 2-oxoisovalerate dehydrogenase E1 component subunit alpha: BCKDHA (117075807); 2-oxoisovalerate dehydrogenase E1 component subunit beta: BCKDHB (117097575). Then: 3-Methyl-1-hydroxybutyl-ThPP + Enzyme N6-(lipoyl)lysine <=> [Dihydrolipoyllysine-residue (2-methylpropanoyl)transferase] S-(3-methylbutanoyl)dihydrolipoyllysine + Thiamin diphosphate (R07602, EC 1.2.4.4). Catalysed by 2-oxoisovalerate dehydrogenase E1 component subunit alpha: BCKDHA; 2-oxoisovalerate dehydrogenase E1 component subunit beta: BCKDHB.
3) [Dihydrolipoyllysine-residue (2-methylpropanoyl)transferase] S-(3-methylbutanoyl)dihydrolipoyllysine => 3-Methylbutanoyl-CoA + Enzyme N6-(dihydrolipoyl)lysine. 3-Methylbutanoyl-CoA + Enzyme N6-(dihydrolipoyl)lysine <=> CoA + [Dihydrolipoyllysine-residue (2-methylpropanoyl)transferase] S-(3-methylbutanoyl)dihydrolipoyllysine (R04097, EC 2.3.1.168). Catalysed by 2-oxoisovalerate dehydrogenase E2 component (dihydrolipoyl transacylase): DBT (117074771).
4) Enzyme N6-(dihydrolipoyl)lysine => Enzyme N6-(lipoyl)lysine. Enzyme N6-(dihydrolipoyl)lysine + NAD+ <=> Enzyme N6-(lipoyl)lysine + NADH + H+ (R07618, EC 1.8.1.4). Catalysed by dihydrolipoyl dehydrogenase: DLD (117073372).
5) From the product of step 3: 3-Methylbutanoyl-CoA => 3-Methylcrotonyl-CoA. 3-Methylbutanoyl-CoA + FAD <=> 3-Methylcrotonyl-CoA + FADH2 (R04095, EC 1.3.8.4, 1.3.8.7). Catalysed by acyl-CoA dehydrogenase: ACADM (117092112); isovaleryl-CoA dehydrogenase: IVD (117070866).
6) 3-Methylcrotonyl-CoA => 3-Methylglutaconyl-CoA. ATP + 3-Methylcrotonyl-CoA + HCO3- <=> ADP + Orthophosphate + 3-Methylglutaconyl-CoA (R04138, EC 6.4.1.4). Catalysed by 3-methylcrotonyl-CoA carboxylase alpha subunit: MCCC1 (117083792); 3-methylcrotonyl-CoA carboxylase beta subunit: MCCC2 (117065232).
7) 3-Methylglutaconyl-CoA <=> (S)-3-Hydroxy-3-methylglutaryl-CoA. (S)-3-Hydroxy-3-methylglutaryl-CoA <=> 3-Methylglutaconyl-CoA + H2O (R02085, EC 4.2.1.18). Catalysed by methylglutaconyl-CoA hydratase: AUH (117098352).
8) (S)-3-Hydroxy-3-methylglutaryl-CoA => Acetoacetate. (S)-3-Hydroxy-3-methylglutaryl-CoA <=> Acetyl-CoA + Acetoacetate (R01360, EC 4.1.3.4). Catalysed by hydroxymethylglutaryl-CoA lyase: HMGCLL1 (117087385), HMGCL (117093130).

[Reaction sequence 2]
1) Propanoyl-CoA => (S)-Methylmalonyl-CoA. ATP + Propanoyl-CoA + HCO3- <=> ADP + Orthophosphate + (S)-Methylmalonyl-CoA (R01859, EC 6.4.1.3). Catalysed by propionyl-CoA carboxylase alpha subunit: PCCA (117063547); propionyl-CoA carboxylase beta subunit: PCCB (117084148).
2) (S)-Methylmalonyl-CoA <=> (R)-Methylmalonyl-CoA. (R)-Methylmalonyl-CoA <=> (S)-Methylmalonyl-CoA (R02765, EC 5.1.99.1). Catalysed by methylmalonyl-CoA/ethylmalonyl-CoA epimerase: MCEE (117061995).
3) (R)-Methylmalonyl-CoA <=> Succinyl-CoA (R00833, EC 5.4.99.2). Catalysed by methylmalonyl-CoA mutase: MMUT (117087331).

[Further reactions]
- 3-Methyl-2-oxobutanoic acid + Thiamin diphosphate => 2-Methyl-1-hydroxypropyl-ThPP. 3-Methyl-2-oxobutanoic acid + Thiamin diphosphate <=> 2-Methyl-1-hydroxypropyl-ThPP + CO2 (R07599, EC 1.2.4.4). Catalysed by 2-oxoisovalerate dehydrogenase E1 component subunit alpha: BCKDHA; 2-oxoisovalerate dehydrogenase E1 component subunit beta: BCKDHB.
- 2-Methyl-1-hydroxypropyl-ThPP + Enzyme N6-(lipoyl)lysine <=> [Dihydrolipoyllysine-residue (2-methylpropanoyl)transferase] S-(2-methylpropanoyl)dihydrolipoyllysine + Thiamin diphosphate (R07600, EC 1.2.4.4). Catalysed by 2-oxoisovalerate dehydrogenase E1 component subunit alpha: BCKDHA; 2-oxoisovalerate dehydrogenase E1 component subunit beta: BCKDHB.
- (S)-3-Methyl-2-oxopentanoic acid + Thiamin diphosphate => 2-Methyl-1-hydroxybutyl-ThPP. (S)-3-Methyl-2-oxopentanoic acid + Thiamin diphosphate <=> 2-Methyl-1-hydroxybutyl-ThPP + CO2 (R07603, EC 1.2.4.4). Catalysed by 2-oxoisovalerate dehydrogenase E1 component subunit alpha: BCKDHA; 2-oxoisovalerate dehydrogenase E1 component subunit beta: BCKDHB.
- Enzyme N6-(lipoyl)lysine + 2-Methyl-1-hydroxybutyl-ThPP => [Dihydrolipoyllysine-residue (2-methylpropanoyl)transferase] S-(2-methylbutanoyl)dihydrolipoyllysine + Thiamin diphosphate. 2-Methyl-1-hydroxybutyl-ThPP + Enzyme N6-(lipoyl)lysine <=> [Dihydrolipoyllysine-residue (2-methylpropanoyl)transferase] S-(2-methylbutanoyl)dihydrolipoyllysine + Thiamin diphosphate (R07604, EC 1.2.4.4). Catalysed by 2-oxoisovalerate dehydrogenase E1 component subunit alpha: BCKDHA; 2-oxoisovalerate dehydrogenase E1 component subunit beta: BCKDHB.
- [Dihydrolipoyllysine-residue (2-methylpropanoyl)transferase] S-(2-methylbutanoyl)dihydrolipoyllysine => (S)-2-Methylbutanoyl-CoA + Enzyme N6-(dihydrolipoyl)lysine. (S)-2-Methylbutanoyl-CoA + Enzyme N6-(dihydrolipoyl)lysine <=> CoA + [Dihydrolipoyllysine-residue (2-methylpropanoyl)transferase] S-(2-methylbutanoyl)dihydrolipoyllysine (R03174, EC 2.3.1.168). Catalysed by 2-oxoisovalerate dehydrogenase E2 component (dihydrolipoyl transacylase): DBT.
- (S)-2-Methylbutanoyl-CoA => 2-Methylbut-2-enoyl-CoA. (S)-2-Methylbutanoyl-CoA + Acceptor <=> 2-Methylbut-2-enoyl-CoA + Reduced acceptor (R03172, EC 1.3.8.1, 1.3.8.5, 1.3.8.7). Catalysed by butyryl-CoA dehydrogenase: ACADS (117089283); acyl-CoA dehydrogenase: ACADM; short-chain 2-methylacyl-CoA dehydrogenase: ACADSB (117065359).
- 2-Methylbut-2-enoyl-CoA => (2S,3S)-3-Hydroxy-2-methylbutanoyl-CoA. (2S,3S)-3-Hydroxy-2-methylbutanoyl-CoA <=> 2-Methylbut-2-enoyl-CoA + H2O (R04204, EC 4.2.1.17). Catalysed by enoyl-CoA hydratase: ECHS1 (117082025); enoyl-CoA hydratase / 3-hydroxyacyl-CoA dehydrogenase / 3,2-trans-enoyl-CoA isomerase: EHHADH (117083838); enoyl-CoA hydratase / long-chain 3-hydroxyacyl-CoA dehydrogenase: HADHA (117062602).
- (2S,3S)-3-Hydroxy-2-methylbutanoyl-CoA <=> 2-Methylacetoacetyl-CoA. (2S,3S)-3-Hydroxy-2-methylbutanoyl-CoA + NAD+ <=> 2-Methylacetoacetyl-CoA + NADH + H+ (R04203, EC 1.1.1.178, 1.1.1.35). Catalysed by 3-hydroxyacyl-CoA dehydrogenase: HADH (117085761); enoyl-CoA hydratase / 3-hydroxyacyl-CoA dehydrogenase / 3,2-trans-enoyl-CoA isomerase: EHHADH; 3-hydroxyacyl-CoA dehydrogenase / 3-hydroxy-2-methylbutyryl-CoA dehydrogenase: HSD17B10 (117078288), 117091873.
- 2-Methylacetoacetyl-CoA => Propanoyl-CoA + Acetyl-CoA. Propanoyl-CoA + Acetyl-CoA <=> CoA + 2-Methylacetoacetyl-CoA (R00927, EC 2.3.1.16). Catalysed by acetyl-CoA acyltransferase 2: ACAA2 (117063912), 117083992; acetyl-CoA acyltransferase: HADHB (117062603); acetyl-CoA acyltransferase 1: ACAA1 (117083884).
- Acetyl-CoA <=> Acetoacetyl-CoA. 2 Acetyl-CoA <=> CoA + Acetoacetyl-CoA (R00238, EC 2.3.1.16, 2.3.1.9). Catalysed by acetyl-CoA C-acetyltransferase: 117064789, ACAT1 (117081545), ACAT2 (117096926); acetyl-CoA acyltransferase 2: ACAA2, 117083992; acetyl-CoA acyltransferase: HADHB; acetyl-CoA acyltransferase 1: ACAA1.
- Acetyl-CoA + Acetoacetyl-CoA => (S)-3-Hydroxy-3-methylglutaryl-CoA. (S)-3-Hydroxy-3-methylglutaryl-CoA + CoA <=> Acetyl-CoA + H2O + Acetoacetyl-CoA (R01978, EC 2.3.3.10). Catalysed by hydroxymethylglutaryl-CoA synthase: HMGCS1 (117065081), HMGCS2 (117076529).
- [Dihydrolipoyllysine-residue (2-methylpropanoyl)transferase] S-(2-methylpropanoyl)dihydrolipoyllysine => 2-Methylpropanoyl-CoA + Enzyme N6-(dihydrolipoyl)lysine. 2-Methylpropanoyl-CoA + Enzyme N6-(dihydrolipoyl)lysine <=> CoA + [Dihydrolipoyllysine-residue (2-methylpropanoyl)transferase] S-(2-methylpropanoyl)dihydrolipoyllysine (R02662, EC 2.3.1.168). Catalysed by 2-oxoisovalerate dehydrogenase E2 component (dihydrolipoyl transacylase): DBT.
- 2-Methylpropanoyl-CoA => 2-Methylprop-2-enoyl-CoA. 2-Methylpropanoyl-CoA + Acceptor <=> 2-Methylprop-2-enoyl-CoA + Reduced acceptor (R02661, EC 1.3.8.1, 1.3.8.5, 1.3.8.7, 1.3.99.-). Catalysed by butyryl-CoA dehydrogenase: ACADS; acyl-CoA dehydrogenase: ACADM; short-chain 2-methylacyl-CoA dehydrogenase: ACADSB; isobutyryl-CoA dehydrogenase: ACAD8 (117081763).
- 2-Methylprop-2-enoyl-CoA => (S)-3-Hydroxyisobutyryl-CoA. 2-Methylprop-2-enoyl-CoA + H2O <=> (S)-3-Hydroxyisobutyryl-CoA (R04224, EC 4.2.1.17). Catalysed by enoyl-CoA hydratase: ECHS1; enoyl-CoA hydratase / 3-hydroxyacyl-CoA dehydrogenase / 3,2-trans-enoyl-CoA isomerase: EHHADH; enoyl-CoA hydratase / long-chain 3-hydroxyacyl-CoA dehydrogenase: HADHA.
- (S)-3-Hydroxyisobutyryl-CoA => (S)-3-Hydroxyisobutyrate. (S)-3-Hydroxyisobutyryl-CoA + H2O <=> CoA + (S)-3-Hydroxyisobutyrate (R05064, EC 3.1.2.4). Catalysed by 3-hydroxyisobutyryl-CoA hydrolase: HIBCH (117094723).
- (S)-3-Hydroxyisobutyrate <=> (S)-Methylmalonate semialdehyde. (S)-3-Hydroxyisobutyrate + NAD+ <=> (S)-Methylmalonate semialdehyde + NADH + H+ (R05066, EC 1.1.1.31). Catalysed by 3-hydroxyisobutyrate dehydrogenase: HIBADH (117072500), 117074282.
- (S)-Methylmalonate semialdehyde => Methylmalonate. (S)-Methylmalonate semialdehyde + NAD+ + H2O <=> Methylmalonate + NADH + H+ (R03869, EC 1.2.1.3). Catalysed by aldehyde dehydrogenase (NAD+): ALDH3A2 (117070760), ALDH2 (117089390), ALDH16A1 (117091571), ALDH1B1 (117098960); aldehyde dehydrogenase family 9 member A1: ALDH9A1 (117074300); aldehyde dehydrogenase family 7 member A1: ALDH7A1 (117065947), 117083919.
- Methylmalonate => (R)-Methylmalonyl-CoA. Methylmalonate + CoA + ATP <=> (R)-Methylmalonyl-CoA + AMP + Diphosphate (R03383, EC 6.2.1.-). Catalysed by malonyl-CoA/methylmalonyl-CoA synthetase: ACSF3 (117088226).
- (S)-Methylmalonate semialdehyde => Methylmalonate. Methylmalonate + Hydrogen peroxide <=> (S)-Methylmalonate semialdehyde + Oxygen + H2O (R03871, EC 1.2.3.1). Catalysed by aldehyde oxidase: 117095234, 117095238, 117095242.
- 3-Methylcrotonyl-CoA <=> 3-Hydroxyisovaleryl-CoA. 3-Hydroxyisovaleryl-CoA <=> 3-Methylcrotonyl-CoA + H2O (R04137, EC 4.2.1.17). Catalysed by enoyl-CoA hydratase: ECHS1; enoyl-CoA hydratase / 3-hydroxyacyl-CoA dehydrogenase / 3,2-trans-enoyl-CoA isomerase: EHHADH; enoyl-CoA hydratase / long-chain 3-hydroxyacyl-CoA dehydrogenase: HADHA.
- Acetoacetate <=> Acetoacetyl-CoA. Succinyl-CoA + Acetoacetate <=> Succinate + Acetoacetyl-CoA (R00410, EC 2.8.3.5). Catalysed by 3-oxoacid CoA-transferase: OXCT1 (117065063), OXCT2 (117092809), 117092810, 117092821.
- Acetoacetate => Acetoacetyl-CoA. ATP + Acetoacetate + CoA <=> AMP + Diphosphate + Acetoacetyl-CoA (R01357, EC 6.2.1.16). Catalysed by acetoacetyl-CoA synthetase: AACS (117089192).
- L-Valine <=> 3-Methyl-2-oxobutanoic acid. L-Valine + 2-Oxoglutarate <=> 3-Methyl-2-oxobutanoic acid + L-Glutamate (R01214, EC 2.6.1.42). Catalysed by branched-chain amino acid aminotransferase: BCAT1, BCAT2.
- (R)-3-Amino-2-methylpropanoate <=> 2-Methyl-3-oxopropanoate. (R)-3-Amino-2-methylpropanoate + Pyruvate <=> 2-Methyl-3-oxopropanoate + L-Alanine (R02050, EC 2.6.1.40). Catalysed by alanine-glyoxylate transaminase / (R)-3-amino-2-methylpropionate-pyruvate transaminase: AGXT2 (117065012).
- 2-Methyl-3-oxopropanoate => Propanoyl-CoA. 2-Methyl-3-oxopropanoate + CoA + NAD+ <=> Propanoyl-CoA + CO2 + NADH + H+ (R00922, EC 1.2.1.27). Catalysed by malonate-semialdehyde dehydrogenase (acetylating) / methylmalonate-semialdehyde dehydrogenase: ALDH6A1 (117069349).
- L-Isoleucine => (S)-3-Methyl-2-oxopentanoic acid. L-Isoleucine + H2O + Oxygen <=> (S)-3-Methyl-2-oxopentanoic acid + Ammonia + Hydrogen peroxide (R02197, EC 1.4.3.2). Catalysed by L-amino-acid oxidase: IL4I1 (117091607).
- L-Isoleucine <=> (S)-3-Methyl-2-oxopentanoic acid. L-Isoleucine + 2-Oxoglutarate <=> (S)-3-Methyl-2-oxopentanoic acid + L-Glutamate (R02199, EC 2.6.1.42). Catalysed by branched-chain amino acid aminotransferase: BCAT1, BCAT2.
- L-3-Aminoisobutanoate <=> (S)-Methylmalonate semialdehyde. L-3-Aminoisobutanoate + 2-Oxoglutarate <=> (S)-Methylmalonate semialdehyde + L-Glutamate (R04188, EC 2.6.1.22). Catalysed by 4-aminobutyrate aminotransferase / (S)-3-amino-2-methylpropionate transaminase: ABAT (117097675).

[Compounds on the reference map, across all species]
Acetyl-CoA; Thiamin diphosphate; Succinyl-CoA; Propanoyl-CoA; L-Leucine; 3-Methyl-2-oxobutanoic acid; Acetoacetate; L-Valine; 4-Methyl-2-oxopentanoate; Acetoacetyl-CoA; 2-Methyl-3-oxopropanoate; (S)-3-Hydroxy-3-methylglutaryl-CoA; L-Isoleucine; 2-Methylpropanoyl-CoA; (S)-3-Methyl-2-oxopentanoic acid; (S)-Methylmalonyl-CoA; (R)-3-Amino-2-methylpropanoate; (R)-Methylmalonyl-CoA; Methylmalonate; 3-Methylbutanoyl-CoA; 3-Methylcrotonyl-CoA; 3-Methylglutaconyl-CoA; L-3-Aminoisobutanoate; 2-Methylacetoacetyl-CoA; 2-Methylbut-2-enoyl-CoA; 2-Methylprop-2-enoyl-CoA; (2S,3S)-3-Hydroxy-2-methylbutanoyl-CoA; Branched chain fatty acid; 3-Hydroxyisovaleryl-CoA; (S)-3-Hydroxyisobutyryl-CoA; (S)-3-Hydroxyisobutyrate; (S)-Methylmalonate semialdehyde; Enzyme N6-(lipoyl)lysine; Enzyme N6-(dihydrolipoyl)lysine; 3-Methyl-1-hydroxybutyl-ThPP; [Dihydrolipoyllysine-residue (2-methylpropanoyl)transferase] S-(3-methylbutanoyl)dihydrolipoyllysine; 2-Methyl-1-hydroxypropyl-ThPP; [Dihydrolipoyllysine-residue (2-methylpropanoyl)transferase] S-(2-methylpropanoyl)dihydrolipoyllysine; 2-Methyl-1-hydroxybutyl-ThPP; [Dihydrolipoyllysine-residue (2-methylpropanoyl)transferase] S-(2-methylbutanoyl)dihydrolipoyllysine; (S)-2-Methylbutanoyl-CoA; 3-Hydroxyisovalerate

This pathway is Valine, leucine and isoleucine degradation - Trachypithecus francoisi (Francois's langur).
KEGG pathway tfn00280
Class: Metabolism > Amino acid metabolism

[Modules complete in this genome]
- Leucine degradation, leucine => acetoacetate + acetyl-CoA (M00036)
- Propanoyl-CoA metabolism, propanoyl-CoA => succinyl-CoA (M00741)

[Related pathways]
- Citrate cycle (TCA cycle); Pyrimidine metabolism; Valine, leucine and isoleucine biosynthesis; Propanoate metabolism; Terpenoid backbone biosynthesis
